MapMan bin: DNA damage response > nucleotide excision repair (NER) > multi-functional TFIIh complex > core module > subunit SSL1
Species: Coffea canephora
Database: MapMan bin assignment (PLAZA 5.0)
Identifier: 14.6.3.2.2
Parent bin: DNA damage response > nucleotide excision repair (NER) > multi-functional TFIIh complex > core module

Genes assigned to this bin (1):
- Cc01_g01430
